Organism: Abiotrophia defectiva ATCC 49176. Proteins placed by automatic annotation (unreviewed entries).

Sub-pathway: AMP from ADP
Step 1 of 1: adenylate kinase (EC 2.7.4.3). Genes: adk (GCWU000182_000813, W1Q3J2)
  AMP + ATP = 2 ADP [RHEA:12973]

Sub-pathway: AMP from adenine
Step 1 of 1: adenine phosphoribosyltransferase (EC 2.4.2.7). Genes: apt (GCWU000182_001371, W1Q289)
  AMP + diphosphate = 5-phospho-alpha-D-ribose 1-diphosphate + adenine [RHEA:16609]

Pathway: AMP biosynthesis via salvage pathway (purine metabolism) in Abiotrophia defectiva ATCC 49176.
